A KEGG organism pathway
Organism: Burkholderiales bacterium YL45 (Prokaryotes > Bacteria > Betaproteobacteria > unclassified Burkholderiales)
The steps and any description are KEGG's general ones. This genome's genes are matched to them by orthology.

## Interactions and regulation (reference wiring, genes placed by orthology)
  Key: -> activation, -| inhibition, => induced expression, =| repressed expression, --- binding, -+- dissociation, ..> indirect effect, -/- lost interaction, ... state change.
  A4V04_09880 [ptsI] -> A4V04_09885 [ptsH] (phosphorylation)
  A4V04_09885 [ptsH] -> A4V04_09890 [manXa] (phosphorylation)
  A4V04_09890 [manXa] is linked to D-Mannose 6-phosphate (relation type not given)
  D-Mannose is linked to A4V04_09890 [manXa] (relation type not given)
  Nitrogen is linked to A4V04_08995 [ptsN] (relation type not given)

## Genes
  A4V04_09880: phosphoenolpyruvate--protein phosphotransferase [K08483; EC 2.7.3.9]
  A4V04_09885: phosphocarrier protein HPr [K02784]
  A4V04_09890: hypothetical protein [K02793; EC 2.7.1.191]
  A4V04_08995: PTS fructose transporter subunit IIA [K02806; EC 2.7.1.-]

Name of this pathway: Phosphotransferase system (PTS) - Burkholderiales bacterium YL45
KEGG pathway bbay02060
Class: Environmental Information Processing > Membrane transport

The phosphoenolpyruvate (PEP)-dependent phosphotransferase system (PTS) is a major mechanism used by bacteria for uptake of carbohydrates, particularly hexoses, hexitols, and disaccharides, where the source of energy is from PEP. The PTS consists of two general components, enzyme I (EI) and histidine phosphocarrier protein (HPr), and of membrane-bound sugar specific permeases (enzymes II). Each enzyme II (EII) complex consists of one or two hydrophobic integral membrane domains (domains C and D) and two hydrophilic domains (domains A and B). EII complexes may exist as distinct proteins or as a single multidomain protein. The PTS catalyzes the uptake of carbohydrates and their conversion into their respective phosphoesters during transport. There are four successive phosphoryl transfers in the PTS. Initial autophosphorylation of EI, using PEP as a substrate, is followed by transfer of the phosphoryl group from EI to HPr. EIIA catalyzes the self-phosphoryl transfer from HPr after which the phosphoryl group is transferred to histidine or cysteine residues of EIIB. The sugar is transported through the membrane-bound EIIC and is phosphorylated by the appropriate sugar-specific EIIB.
